Organism: Nocardia gamkensis. Proteins placed by automatic annotation (unreviewed entries).

Other members. Genes: pgsA (HGB38_10230, A0A7X6L2F9), HGB38_34325 (A0A7X6R799)

Pathway: phospholipid metabolism (lipid metabolism) in Nocardia gamkensis.
